Glycolysis in Granulicella pectinivorans

Class: Carbohydrate degradation. Proteins placed by automatic annotation (unreviewed entries).

Sub-pathway: D-glyceraldehyde 3-phosphate and glycerone phosphate from D-glucose
Step 2 of 4: glucose-6-phosphate isomerase (EC 5.3.1.9). Genes: pgi (SAMN05421771_2461, A0A1I6MER4)
  alpha-D-glucose 6-phosphate = beta-D-fructose 6-phosphate [RHEA:11816]

Sub-pathway: D-glyceraldehyde 3-phosphate from glycerone phosphate
Step 1 of 1: triose-phosphate isomerase (EC 5.3.1.1). Genes: tpiA (SAMN05421771_3512, A0A1I6MSE7)
  D-glyceraldehyde 3-phosphate = dihydroxyacetone phosphate [RHEA:18585]

Sub-pathway: pyruvate from D-glyceraldehyde 3-phosphate
Step 2 of 5: phosphoglycerate kinase (EC 2.7.2.3). Genes: pgk (SAMN05421771_3511, A0A1I6MSE5)
  (2R)-3-phosphoglycerate + ATP = (2R)-3-phospho-glyceroyl phosphate + ADP [RHEA:14801]
Step 3 of 5: phosphoglycerate mutase (2,3-diphosphoglycerate-dependent) (EC 5.4.2.11); phosphoglycerate mutase (2,3-diphosphoglycerate-independent) (EC 5.4.2.12). Genes: gpmI (SAMN05421771_2890, A0A1I6MKR8)
  (2R)-2-phosphoglycerate = (2R)-3-phosphoglycerate [RHEA:15901]
Step 4 of 5: phosphopyruvate hydratase (EC 4.2.1.11). Genes: eno (SAMN05421771_3039, A0A1I6MMZ2)
  (2R)-2-phosphoglycerate = phosphoenolpyruvate + H2O [RHEA:10164]
Step 5 of 5: pyruvate kinase (EC 2.7.1.40). Genes: SAMN05421771_4058 (A0A1I6MZM1)
  pyruvate + ATP = phosphoenolpyruvate + ADP + H(+) [RHEA:18157]
